Leptospira interrogans serovar Copenhageni str. Fiocruz L1-130
============================================================

Carbohydrate-active enzymes of this genome, by CAZy family (locus or protein name [GenBank protein]).
Taxonomy ID: 267671
Lineage: cellular organisms; Bacteria; Pseudomonadati; Spirochaetota; Leptospiria; Leptospirales; Leptospiraceae; Leptospira; Leptospira interrogans; Leptospira interrogans serovar Copenhageni
Glycoside Hydrolases (GH) in 14 proteins; GlycosylTransferases (GT) in 44 proteins; Carbohydrate Esterases (CE) in 1 proteins

GH3 (1): LIC11413 [AAS70013.1]
GH5 (1): LIC20191 [AAS72219.1]
GH13 (1): LIC12290 (MalL) [AAS70861.1]
GH18 (2): LIC13033 (Cht) [AAS71583.1]; LIC_11720 [AAS70309.1]
GH23 (2): LIC12828 [AAS71381.1]; LIC20247 (Slt) [AAS72269.1]
GH25 (1): LIC11068 [AAS69675.1]
GH31 (1): LIC11117 (MalZ) [AAS69724.1]
GH36 (1): LIC11140 (GalA) [AAS69747.1]
GH42 (1): LIC10031 (LacZ) [AAS68668.1]
GH102 (1): LIC_13184 [AAS71729.1]
GH171 (2): LIC_11884 [AAS70470.1]; LIC_13022 [AAS71572.1]
GT2 (17): LIC12121 (RfbF) [AAS70692.1]; LIC11926 [AAS70509.1]; LIC12127 [AAS70698.1]; LIC11827 [AAS70415.1]; LIC12960 [AAS71510.1]; LIC12128 [AAS70699.1]; LIC12122 [AAS70693.1]; LIC12129 [AAS70700.1]; LIC11296 (Dpm) (fragment) [AAS69899.1]; LIC12119 (fragment) [AAS70690.1]; LIC11024 [AAS69631.1]; LIC12946 [AAS71497.1]; LIC10452 [AAS69073.1]; LIC12148 [AAS70719.1]; LIC11093 [AAS69700.1]; LIC12179 [AAS70751.1]; LIC11911 [AAS70494.1]
GT4 (11): LIC10587 [AAS69208.1]; LIC12142 [AAS70713.1]; LIC12138 (Wcai) [AAS70709.1]; LIC20161 [AAS72189.1]; LIC10201 [AAS68829.1]; LIC10199 [AAS68827.1]; LIC11627 (Mtf) [AAS70222.1]; LIC10620 [AAS69241.1]; LIC11752 [AAS70341.1]; LIC13406 [AAS71946.1]; LIC10200 [AAS68828.1]
GT9 (2): LIC11751 (RfaQ) [AAS70340.1]; LIC11312 (Rfac2) [AAS69915.1]
GT19 (1): LIC12579 (LpxB) (fragment) [AAS71140.1]
GT26 (1): LIC11914 (WecG) [AAS70497.1]
GT28 (1): LIC11864 (MurG) [AAS70450.1]
GT30 (1): LIC12280 (KdtA) [AAS70851.1]
GT51 (6): LIC11738 (Pbp2) [AAS70327.1]; LIC12477 (Pbp1A) [AAS71042.1]; LIC12646 [AAS71206.1]; LIC10534 (Pbp1) [AAS69155.1]; LIC13207 [AAS71752.1]; LIC12620 [AAS71180.1]
GT119 (2): LIC_11865 (FtsW) [AAS70451.1]; LIC_11262 (RodA) (fragment) [AAS69868.1]
GT121 (1): LIC_11753 [AAS70342.1]
GTnc (1): LIC12132 [AAS70703.1]
CE11 (1): LIC11633 (LpxC) [AAS70228.1]